Organism: Brassica napus
Source: MapMan bin assignment (PLAZA 5.0)

Canonical component alpha (2):
A09p55310, C08p38230

Non-canonical component alpha (12):
A01p04050 A04p17900 A05p25340 A08p16880 A09p34360 C01p04410 C03p85820 C04p52810 C05p31250 C05p39420 C07p60540 C08p47580

Component beta (6):
A01p03980, A03p62930, A08p16790, C01p04290, C03p85750, C07p60600

Component gamma (14):
A01p32180, C03p52860, C09p55600, A09p55090, C01p41210, A03p43070, A10p19380, C04p29870, C08p38030, A04p00080, A01p33440, A02p06390, A03p10180, C03p11700

MapMan bin: Multi-process regulation > G-protein-dependent signalling > heterotrimeric G-protein complex
Identifier: 27.9.2
Parent bin: Multi-process regulation > G-protein-dependent signalling
Child terms with annotated genes: Multi-process regulation > G-protein-dependent signalling > heterotrimeric G-protein complex > canonical component alpha (GPA) (2); Multi-process regulation > G-protein-dependent signalling > heterotrimeric G-protein complex > non-canonical component alpha (XLG) (12); Multi-process regulation > G-protein-dependent signalling > heterotrimeric G-protein complex > component beta (6); Multi-process regulation > G-protein-dependent signalling > heterotrimeric G-protein complex > component gamma (14)
